Organism: Sorghum bicolor
Source: MapMan bin assignment (PLAZA 5.0)

Genes assigned to this bin (1):
- LOC8063139 (NAD(P)H-quinone oxidoreductase subunit N, chloroplastic)

MapMan bin: Photosynthesis > photophosphorylation > chlororespiration > NADH dehydrogenase-like (NDH) complex > subcomplex A > component NdhN
Identifier: 1.1.8.1.2.7
Parent bin: Photosynthesis > photophosphorylation > chlororespiration > NADH dehydrogenase-like (NDH) complex > subcomplex A
